Coenzyme A biosynthesis in Abrus precatorius

Class: Cofactor biosynthesis. Proteins placed by automatic annotation (unreviewed entries).

Sub-pathway: CoA from (R)-pantothenate
Step 1 of 5: pantothenate kinase (EC 2.7.1.33). Genes: LOC113848223 (A0A8B8JPJ9)
  (R)-pantothenate + ATP = (R)-4'-phosphopantothenate + ADP + H(+) [RHEA:16373]
  (R)-4'-phosphopantetheine + H2O = (R)-pantetheine + phosphate [RHEA:68328]
  (R)-4'-phosphopantetheine sulfonate + H2O = (R)-pantetheine sulfonate + phosphate [RHEA:68336]
Step 1 of 5: pantothenate kinase (EC 2.7.1.33). Genes: LOC113864489 (A0A8B8LCX8)
  (R)-pantothenate + ATP = (R)-4'-phosphopantothenate + ADP + H(+) [RHEA:16373]
  (R)-4'-phosphopantothenate + H2O = (R)-pantothenate + phosphate [RHEA:68332]
  (R)-4'-phosphopantetheine + H2O = (R)-pantetheine + phosphate [RHEA:68328]
  (R)-4'-phosphopantetheine sulfonate + H2O = (R)-pantetheine sulfonate + phosphate [RHEA:68336]
Step 1 of 5: pantothenate kinase (EC 2.7.1.33). Genes: LOC113864489 (A0A8B8LCY8)
  (R)-pantothenate + ATP = (R)-4'-phosphopantothenate + ADP + H(+) [RHEA:16373]
  (R)-4'-phosphopantothenate + H2O = (R)-pantothenate + phosphate [RHEA:68332]
  (R)-4'-phosphopantetheine sulfonate + H2O = (R)-pantetheine sulfonate + phosphate [RHEA:68336]
  (R)-4'-phosphopantetheine + H2O = (R)-pantetheine + phosphate [RHEA:68328]
Step 1 of 5: pantothenate kinase (EC 2.7.1.33). Genes: LOC113848223 (A0A8B8JQ68)
  (R)-pantothenate + ATP = (R)-4'-phosphopantothenate + ADP + H(+) [RHEA:16373]
  (R)-4'-phosphopantetheine sulfonate + H2O = (R)-pantetheine sulfonate + phosphate [RHEA:68336]
  (R)-4'-phosphopantothenate + H2O = (R)-pantothenate + phosphate [RHEA:68332]
  (R)-4'-phosphopantetheine + H2O = (R)-pantetheine + phosphate [RHEA:68328]
